Nucleotide Metabolism in Mycobacterium longobardum DSM 45394
Subsystem of EMBL GEMs Mycobacterium longobardum DSM 45394, a genome-scale metabolic model of Mycobacterium longobardum DSM 45394. It holds 3 reactions and 3 genes.
The model file names no subsystems; reactions are grouped by the subsystem or pathway that their identifiers have in BiGG, VMH, KEGG or MetaCyc, so a group may be only a fragment of its pathway.

1. Adenylate kinase (Inorganic triphosphate) (ADK2), EC 2.7.4.3
   AMP + Inorganic triphosphate ⇌ ADP + Diphosphate  (cytosol)
   Genes: WP_085263106.1

2. CTP synthase  NH3 (CTPS1), EC 6.3.4.2
   ATP + Ammonium + UTP → ADP + CTP + 2 H+ + Phosphate  (cytosol)
   Genes: WP_085265443.1

3. 5-Methylcytosine aminohydrolase (MCSNAH), EC 3.5.4.1
   H+ + H2O + 5-Methylcytosine ⇌ Ammonium + Thymine  (cytosol)
   Genes: WP_085265546.1

Genes: WP_085263106.1, WP_085265443.1, WP_085265546.1